Organism: Blastomyces gilchristii SLH14081. Proteins placed by automatic annotation (unreviewed entries).

Sub-pathway: (R)-pantoate from 3-methyl-2-oxobutanoate
Step 1 of 2: 3-methyl-2-oxobutanoate hydroxymethyltransferase (EC 2.1.2.11). Genes: BDBG_02168 (A0A179UDC3)
  (6R)-5,10-methylene-5,6,7,8-tetrahydrofolate + 3-methyl-2-oxobutanoate + H2O = 2-dehydropantoate + (6S)-5,6,7,8-tetrahydrofolate [RHEA:11824]

Sub-pathway: (R)-pantothenate from (R)-pantoate and beta-alanine
Step 1 of 1: pantoate--beta-alanine ligase (AMP-forming) (EC 6.3.2.1). Genes: BDBG_01090 (A0A179UB81)
  (R)-pantoate + beta-alanine + ATP = (R)-pantothenate + AMP + diphosphate + H(+) [RHEA:10912]

Pathway: (R)-pantothenate biosynthesis (cofactor biosynthesis) in Blastomyces gilchristii SLH14081.
